Organism: Allium sativum
Source: MapMan bin assignment (PLAZA 5.0)

Genes assigned to this bin (4):
Asa8G06059, Asa5G00339, Asa7G03266, Asa8G05829

MapMan bin: Chromatin organisation > nucleosome remodeling > ISWI chromatin remodeling complexes > ISWI-CDD complex > component DDR
Identifier: 12.4.2.4.1
Parent bin: Chromatin organisation > nucleosome remodeling > ISWI chromatin remodeling complexes > ISWI-CDD complex
